Pyruvate fermentation to lactate in Thermoanaerobacterium xylanolyticum LX-11

Class: Fermentation. Proteins placed by automatic annotation (unreviewed entries).

Sub-pathway: (S)-lactate from pyruvate
Step 1 of 1: L-lactate dehydrogenase (EC 1.1.1.27). Genes: ldh (Thexy_2062, F6BKC8)
  (S)-lactate + NAD(+) = pyruvate + NADH + H(+) [RHEA:23444]
